PpGpp biosynthesis in Streptomyces alboflavus

Class: Purine metabolism. Proteins placed by automatic annotation (unreviewed entries).

Sub-pathway: ppGpp from GTP
Step 1 of 2: GTP diphosphokinase (EC 2.7.6.5). Genes: relA (SMD44_01552, A0A1Z1W6T4)
  GTP + ATP = guanosine 3'-diphosphate 5'-triphosphate + AMP [RHEA:22088]
